L-histidine biosynthesis in Saccharothrix ecbatanensis

Class: Amino-acid biosynthesis. Proteins placed by automatic annotation (unreviewed entries).

Sub-pathway: L-histidine from 5-phospho-alpha-D-ribose 1-diphosphate
Step 1 of 9: ATP phosphoribosyltransferase (EC 2.4.2.17). Genes: hisG (F4560_002390, A0A7W9HHV7)
  1-(5-phospho-beta-D-ribosyl)-ATP + diphosphate = 5-phospho-alpha-D-ribose 1-diphosphate + ATP [RHEA:18473]
Step 2 of 9: phosphoribosyl-ATP diphosphatase (EC 3.6.1.31). Genes: hisE (F4560_003823, A0A7W9M1J5)
  1-(5-phospho-beta-D-ribosyl)-ATP + H2O = 1-(5-phospho-beta-D-ribosyl)-5'-AMP + diphosphate + H(+) [RHEA:22828]
Step 3 of 9: phosphoribosyl-AMP cyclohydrolase (EC 3.5.4.19); phosphoribosyl-ATP diphosphatase (EC 3.6.1.31). Genes: hisI (F4560_004859, A0A7W9M2L9)
  1-(5-phospho-beta-D-ribosyl)-5'-AMP + H2O = 1-(5-phospho-beta-D-ribosyl)-5-[(5-phospho-beta-D-ribosylamino)methylideneamino]imidazole-4-carboxamide [RHEA:20049]
  1-(5-phospho-beta-D-ribosyl)-ATP + H2O = 1-(5-phospho-beta-D-ribosyl)-5'-AMP + diphosphate + H(+) [RHEA:22828]
Step 4 of 9: 1-(5-phosphoribosyl)-5-[(5-phosphoribosylamino)methylideneamino]imidazole-4-carboxamide isomerase (EC 5.3.1.16). Genes: hisA (F4560_004865, A0A7W9HMM6)
  1-(5-phospho-beta-D-ribosyl)-5-[(5-phospho-beta-D-ribosylamino)methylideneamino]imidazole-4-carboxamide = 5-[(5-phospho-1-deoxy-D-ribulos-1-ylimino)methylamino]-1-(5-phospho-beta-D-ribosyl)imidazole-4-carboxamide [RHEA:15469]
Step 5 of 9: imidazole glycerol-phosphate synthase (EC 4.3.2.10). Genes: hisF (F4560_004861, A0A7W9M2N2)
  5-[(5-phospho-1-deoxy-D-ribulos-1-ylimino)methylamino]-1-(5-phospho-beta-D-ribosyl)imidazole-4-carboxamide + L-glutamine = D-erythro-1-(imidazol-4-yl)glycerol 3-phosphate + 5-amino-1-(5-phospho-beta-D-ribosyl)imidazole-4-carboxamide + L-glutamate + H(+) [RHEA:24793]
Step 5 of 9: imidazole glycerol-phosphate synthase (EC 4.3.2.10); glutaminase (EC 3.5.1.2). Genes: hisH (F4560_004866, A0A7W9HMM7)
  5-[(5-phospho-1-deoxy-D-ribulos-1-ylimino)methylamino]-1-(5-phospho-beta-D-ribosyl)imidazole-4-carboxamide + L-glutamine = D-erythro-1-(imidazol-4-yl)glycerol 3-phosphate + 5-amino-1-(5-phospho-beta-D-ribosyl)imidazole-4-carboxamide + L-glutamate + H(+) [RHEA:24793]
  L-glutamine + H2O = L-glutamate + NH4(+) [RHEA:15889]
Step 6 of 9: imidazoleglycerol-phosphate dehydratase (EC 4.2.1.19). Genes: hisB (F4560_004874, A0A7W9M2M3)
  D-erythro-1-(imidazol-4-yl)glycerol 3-phosphate = 3-(imidazol-4-yl)-2-oxopropyl phosphate + H2O [RHEA:11040]
Step 7 of 9: histidinol-phosphate transaminase (EC 2.6.1.9). Genes: hisC (F4560_004875, A0A7W9M2L3)
  L-histidinol phosphate + 2-oxoglutarate = 3-(imidazol-4-yl)-2-oxopropyl phosphate + L-glutamate [RHEA:23744]
Step 8 of 9: histidinol-phosphatase (EC 3.1.3.15). Genes: F4560_005715 (A0A7W9M3F0)
  L-histidinol phosphate + H2O = L-histidinol + phosphate [RHEA:14465]
Step 9 of 9: histidinol dehydrogenase (EC 1.1.1.23). Genes: hisD (F4560_004876, A0A7W9M2N6)
  L-histidinol + 2 NAD(+) + H2O = L-histidine + 2 NADH + 3 H(+) [RHEA:20641]
